A KEGG organism pathway
Organism: Sylvia atricapilla (blackcap) (Eukaryotes > Animals > Birds > Passeriformes)
Projected from a reference pathway through KEGG orthologs, so not all of it need apply to this organism.
Only part of this genome's gene assignments is listed here.

[Reactions]
  Riboflavin => FMN. ATP + Riboflavin <=> ADP + FMN (R00549, EC 2.7.1.26). Catalysed by riboflavin kinase: RFK (136374308).
  FMN => FAD. ATP + FMN <=> Diphosphate + FAD (R00161, EC 2.7.7.2). Catalysed by FAD synthetase: FLAD1 (136372969).
  FMN => Riboflavin. FMN + H2O <=> Riboflavin + Orthophosphate (R00548, EC 3.1.3.2). Catalysed by lysosomal acid phosphatase: ACP2 (136362513).
  FAD => FMN. FAD + H2O <=> AMP + FMN (R00160, EC 3.6.1.9). Catalysed by ectonucleotide pyrophosphatase/phosphodiesterase family member 1/3: ENPP1 (136359090), ENPP3 (136359091).

Name of this pathway: Riboflavin metabolism - Sylvia atricapilla (blackcap)
KEGG pathway sati00740
Class: Metabolism > Metabolism of cofactors and vitamins
